MapMan bin: Cell cycle organisation > germline development > gamete fusion
Species: Aquilegia oxysepala
Database: MapMan bin assignment (PLAZA 5.0)
Identifier: 13.7.2
Parent bin: Cell cycle organisation > germline development
Child terms with annotated genes: Cell cycle organisation > germline development > gamete fusion > gamete membrane fusogen (HAP2) (1); Cell cycle organisation > germline development > gamete fusion > gamete fusion factor (DMP8-9) (1); Cell cycle organisation > germline development > gamete fusion > gamete adhesion factor (GEX2) (1); Cell cycle organisation > germline development > gamete fusion > gamete interaction factor (EC1) (4)

Cell cycle organisation > germline development > gamete fusion > gamete membrane fusogen (HAP2) (1):
Aqoxy7G00422

Cell cycle organisation > germline development > gamete fusion > gamete fusion factor (DMP8-9) (1):
Aqoxy3G03401

Cell cycle organisation > germline development > gamete fusion > gamete adhesion factor (GEX2) (1):
Aqoxy2G02916

Cell cycle organisation > germline development > gamete fusion > gamete interaction factor (EC1) (4):
Aqoxy4G02324, Aqoxy2G02018, Aqoxy2G00733, Aqoxy5G02057
